A KEGG organism pathway
Organism: Chelonoidis abingdonii (Abingdon island giant tortoise) (Eukaryotes > Animals > Reptiles > Testudines)
Derived from the reference map by orthology, which does not show that the pathway is active here.

Reaction sequence 1
(1) Propanoyl-CoA => (S)-Methylmalonyl-CoA. ATP + Propanoyl-CoA + HCO3- <=> ADP + Orthophosphate + (S)-Methylmalonyl-CoA (R01859, EC 6.4.1.3). Catalysed by propionyl-CoA carboxylase alpha subunit: PCCA (116830439); propionyl-CoA carboxylase beta subunit: PCCB (116823882).
(2) (S)-Methylmalonyl-CoA <=> (R)-Methylmalonyl-CoA. (R)-Methylmalonyl-CoA <=> (S)-Methylmalonyl-CoA (R02765, EC 5.1.99.1). Catalysed by methylmalonyl-CoA/ethylmalonyl-CoA epimerase: MCEE (116822293).
(3) (R)-Methylmalonyl-CoA <=> Succinyl-CoA (R00833, EC 5.4.99.2). Catalysed by methylmalonyl-CoA mutase: MMUT (116837550).

Reaction sequence 2 (genes listed for only part of it)
(1) Propanoyl-CoA <=> Propenoyl-CoA. Electron-transferring flavoprotein + Propanoyl-CoA <=> Reduced electron-transferring flavoprotein + Propenoyl-CoA (R04432, EC 1.3.8.1). Catalysed by butyryl-CoA dehydrogenase: ACADS (116820927). Alternatively: Propanoyl-CoA + Oxygen <=> Propenoyl-CoA + Hydrogen peroxide (R12356, EC 1.3.3.6). Catalysed by acyl-CoA oxidase: ACOX3 (116817272), ACOX1 (116832243).
(2) Propenoyl-CoA <=> 3-Hydroxypropionyl-CoA. 3-Hydroxypropionyl-CoA <=> Propenoyl-CoA + H2O (R03045, EC 4.2.1.17). Catalysed by enoyl-CoA hydratase: ECHS1 (116834398); enoyl-CoA hydratase / 3-hydroxyacyl-CoA dehydrogenase / 3,2-trans-enoyl-CoA isomerase: EHHADH (116815340); enoyl-CoA hydratase / long-chain 3-hydroxyacyl-CoA dehydrogenase: HADHA (116823900).
(3) 3-Hydroxypropionyl-CoA => 3-Hydroxypropanoate. 3-Hydroxypropanoate + CoA <=> 3-Hydroxypropionyl-CoA + H2O (R03158, EC 3.1.2.4). Catalysed by 3-hydroxyisobutyryl-CoA hydrolase: HIBCH (116815189).
(4) 3-Hydroxypropanoate <=> 3-Oxopropanoate. Reaction R01608. No gene is listed for this step.
(5) 3-Oxopropanoate => Acetyl-CoA. 3-Oxopropanoate + CoA + NAD+ <=> Acetyl-CoA + CO2 + NADH + H+ (R00705, EC 1.2.1.18, 1.2.1.27). Catalysed by malonate-semialdehyde dehydrogenase (acetylating) / methylmalonate-semialdehyde dehydrogenase: ALDH6A1 (116837501). Alternatively: 3-Oxopropanoate + CoA + NADP+ <=> Acetyl-CoA + CO2 + NADPH + H+ (R00706, EC 1.2.1.18). Catalysed by malonate-semialdehyde dehydrogenase (acetylating) / methylmalonate-semialdehyde dehydrogenase: ALDH6A1.

Further reactions
- Propanoyl-CoA <=> Propionyladenylate. Propionyladenylate + CoA <=> AMP + Propanoyl-CoA (R00926, EC 6.2.1.1, 6.2.1.17). Catalysed by acetyl-CoA synthetase: ACSS1 (116819101), ACSS2 (116830073), 116837466; propionyl-CoA synthetase: ACSS3 (116817778).
- Propionyladenylate <=> Propanoate. ATP + Propanoate <=> Diphosphate + Propionyladenylate (R01354, EC 6.2.1.1, 6.2.1.17). Catalysed by acetyl-CoA synthetase: ACSS1, ACSS2, 116837466; propionyl-CoA synthetase: ACSS3.
- Thiamin diphosphate + 2-Oxobutanoate => 2-(alpha-Hydroxypropyl)thiamine diphosphate. 2-Oxobutanoate + Thiamin diphosphate <=> 2-(alpha-Hydroxypropyl)thiamine diphosphate + CO2 (R10996, EC 1.2.4.4). Catalysed by 2-oxoisovalerate dehydrogenase E1 component subunit alpha: BCKDHA (116833849), 116835326; 2-oxoisovalerate dehydrogenase E1 component subunit beta: BCKDHB (116828229).
- 2-(alpha-Hydroxypropyl)thiamine diphosphate + Enzyme N6-(lipoyl)lysine <=> Enzyme N6-(S-propyldihydrolipoyl)lysine + Thiamin diphosphate (R10997, EC 1.2.4.4). Catalysed by 2-oxoisovalerate dehydrogenase E1 component subunit alpha: BCKDHA, 116835326; 2-oxoisovalerate dehydrogenase E1 component subunit beta: BCKDHB.
- Enzyme N6-(S-propyldihydrolipoyl)lysine => Enzyme N6-(dihydrolipoyl)lysine + Propanoyl-CoA. Propanoyl-CoA + Enzyme N6-(dihydrolipoyl)lysine <=> CoA + Enzyme N6-(S-propyldihydrolipoyl)lysine (R10998, EC 2.3.1.168). Catalysed by 2-oxoisovalerate dehydrogenase E2 component (dihydrolipoyl transacylase): DBT (116839193).
- Enzyme N6-(dihydrolipoyl)lysine => Enzyme N6-(lipoyl)lysine. Enzyme N6-(dihydrolipoyl)lysine + NAD+ <=> Enzyme N6-(lipoyl)lysine + NADH + H+ (R07618, EC 1.8.1.4). Catalysed by dihydrolipoyl dehydrogenase: DLD (116838649).
- beta-Alanine <=> 3-Oxopropanoate. beta-Alanine + 2-Oxoglutarate <=> 3-Oxopropanoate + L-Glutamate (R00908, EC 2.6.1.19). Catalysed by 4-aminobutyrate aminotransferase / (S)-3-amino-2-methylpropionate transaminase: ABAT (116818284).
- Acetyl-CoA => Malonyl-CoA. ATP + Acetyl-CoA + HCO3- <=> ADP + Orthophosphate + Malonyl-CoA (R00742, EC 6.4.1.2). Catalysed by acetyl-CoA carboxylase / biotin carboxylase 2: ACACB (116839462); acetyl-CoA carboxylase / biotin carboxylase 1: ACACA (116824228).
- Malonyl-CoA => Acetyl-CoA. Malonyl-CoA <=> Acetyl-CoA + CO2 (R00233, EC 4.1.1.9). Catalysed by malonyl-CoA decarboxylase: MLYCD (116823172).
- (S)-Methylmalonyl-CoA => Propanoyl-CoA. (S)-Methylmalonyl-CoA <=> Propanoyl-CoA + CO2 (R00923, EC 4.1.1.-). Catalysed by ethylmalonyl-CoA/methylmalonyl-CoA decarboxylase: ECHDC1 (116833326).
- (S)-Methylmalonate semialdehyde => Propanoyl-CoA. (S)-Methylmalonate semialdehyde + CoA + NAD+ <=> Propanoyl-CoA + CO2 + NADH + H+ (R00935, EC 1.2.1.27). Catalysed by malonate-semialdehyde dehydrogenase (acetylating) / methylmalonate-semialdehyde dehydrogenase: ALDH6A1.
- Succinate <=> Succinyl-CoA. GTP + Succinate + CoA <=> GDP + Orthophosphate + Succinyl-CoA (R00432, EC 6.2.1.4). Catalysed by succinyl-CoA synthetase alpha subunit: SUCLG1 (116821778); succinyl-CoA synthetase beta subunit: SUCLG2 (116822129), SUCLA2 (116829359).
- 2-Hydroxybutanoic acid <=> 2-Oxobutanoate. 2-Hydroxybutanoic acid + NAD+ <=> 2-Oxobutanoate + NADH + H+ (R01000, EC 1.1.1.27). Catalysed by L-lactate dehydrogenase: 116816360, LDHB (116835472).

Compounds on the reference map, across all species
Acetyl-CoA; Oxaloacetate; Succinate; Thiamin diphosphate; Malonyl-CoA; Succinyl-CoA; beta-Alanine; Propanoyl-CoA; 2-Oxobutanoate; Glycerone phosphate; Propanoate; (S)-Lactate; 3-Oxopropanoate; (S)-Lactaldehyde; Propanal; Acrylic acid; Methylglyoxal; Propane-1,2-diol; (S)-Methylmalonyl-CoA; Propynoate; Lactoyl-CoA; Propenoyl-CoA; 3-Hydroxypropanoate; (R)-Methylmalonyl-CoA; Methylmalonate; 2-Methylcitrate; beta-Alanyl-CoA; Propanoyl phosphate; (Z)-But-2-ene-1,2,3-tricarboxylate; (2S,3R)-3-Hydroxybutane-1,2,3-tricarboxylate; Hydroxyacetone; 3-Hydroxypropionyl-CoA; Propane-1-ol; Propionyladenylate; 2-Hydroxybutanoic acid; 3-Oxopropionyl-CoA; (S)-Methylmalonate semialdehyde; Enzyme N6-(lipoyl)lysine; Enzyme N6-(dihydrolipoyl)lysine; 2-(alpha-Hydroxypropyl)thiamine diphosphate; Enzyme N6-(S-propyldihydrolipoyl)lysine; 2-Methyl-trans-aconitate

This pathway is Propanoate metabolism - Chelonoidis abingdonii (Abingdon island giant tortoise).
KEGG pathway cabi00640
Class: Metabolism > Carbohydrate metabolism

Modules complete in this genome
- Propanoyl-CoA metabolism, propanoyl-CoA => succinyl-CoA (M00741)

Related pathways
- Glycolysis / Gluconeogenesis; Citrate cycle (TCA cycle); Glycine, serine and threonine metabolism; Cysteine and methionine metabolism; Valine, leucine and isoleucine degradation; beta-Alanine metabolism; Pyruvate metabolism; Pantothenate and CoA biosynthesis
